One subsystem of EMBL GEMs Pelobacter acetylenicus DSM 3246, a genome-scale metabolic model of Pelobacter acetylenicus DSM 3246: 3 reactions and 3 genes.
The model file names no subsystems; reactions are grouped by the subsystem or pathway that their identifiers have in BiGG, VMH, KEGG or MetaCyc, so a group may be only a fragment of its pathway.

1. Sulfite reductase (menaquinol) periplasmic
   3 Menaquinol 8 [cytosol] + 2 H+ [periplasm] + Sulfite [periplasm] => 3 Menaquinone 8 [cytosol] + 3 H2O [periplasm] + Hydrogen sulfide [periplasm]

2. Sulfite reductase (ferredoxin dependent)
   8 H+ + Sulfite + 3 Ferredoxin (reduced form 4:2) => 3 H2O + Hydrogen sulfide + 3 Ferredoxin (oxidized form 4:2)  (cytosol)
   Genes: WP_072287562.1 or (WP_072285953.1 and WP_072286322.1)

3. Sulfite reductase (NADPH2), EC 1.8.1.2
   5 H+ + 3 NADPH + Sulfite => 3 H2O + Hydrogen sulfide + 3 NADP+  (cytosol)
   Genes: WP_072285953.1 and WP_072286322.1

Subsystem: Sulfur metabolism